A KEGG organism pathway
Organism: Macrotis lagotis (bilby) (Eukaryotes > Animals > Mammals > other Metatheria)
Genes are placed on KEGG's reference pathway by orthology. The organism may not use every step.
Only part of this genome's gene assignments is listed here.

[Interactions and regulation (reference wiring, genes placed by orthology)]
- MDM2 inhibits TP53.
- CREBBP/EP300 inhibits TP53.
- PSMC1 inhibits RB1.

[Genes]
- PKM (141520997): pyruvate kinase [K00873; EC 2.7.1.40]
- PIK3CA (141490744): phosphatidylinositol-4,5-bisphosphate 3-kinase catalytic subunit alpha/beta/delta [K00922; EC 2.7.1.153]
- PIK3CB (141507321): phosphatidylinositol-4,5-bisphosphate 3-kinase catalytic subunit alpha/beta/delta [K00922; EC 2.7.1.153]
- PIK3CD (141509177): phosphatidylinositol-4,5-bisphosphate 3-kinase catalytic subunit alpha/beta/delta [K00922; EC 2.7.1.153]
- CDK1 (141520634): cyclin-dependent kinase 1 [K02087; EC 2.7.11.22, 2.7.11.23]
- CDK4 (141515031): cyclin-dependent kinase 4 [K02089; EC 2.7.11.22]
- CDK6 (141492488): cyclin-dependent kinase 6 [K02091; EC 2.7.11.22]
- ATP6V0D1 (141499741): V-type H+-transporting ATPase subunit d [K02146]
- ATP6V0D2 (141501894): V-type H+-transporting ATPase subunit d [K02146]
- BAD (141518845): Bcl-2-antagonist of cell death [K02158]
- BAX (141509889): apoptosis regulator BAX [K02159]
- 141517643: caspase 3 [K02187; EC 3.4.22.56]
- CASP3 (141517644): caspase 3 [K02187; EC 3.4.22.56]
- CDK2 (141515115): cyclin-dependent kinase 2 [K02206; EC 2.7.11.22]
- CHEK1 (141508089): serine/threonine-protein kinase CHEK1 [K02216; EC 2.7.11.1]
- POLB (141504198): DNA polymerase beta [K02330; EC 2.7.7.7, 4.2.99.-]
- NFKB1 (141517302): nuclear factor NF-kappa-B p105 subunit [K02580]
- PIK3R1 (141498262): phosphoinositide-3-kinase regulatory subunit alpha/beta/delta [K02649]
- PIK3R2 (141501125): phosphoinositide-3-kinase regulatory subunit alpha/beta/delta [K02649]
- PIK3R3 (141512534): phosphoinositide-3-kinase regulatory subunit alpha/beta/delta [K02649]
- HRAS (141518566): GTPase HRas [K02833]
- PSMC1 (141522249): 26S proteasome regulatory subunit T2 [K03062]
- TBPL1 (141487987): transcription initiation factor TFIID TATA-box-binding protein [K03120]
- TBP (141488213): transcription initiation factor TFIID TATA-box-binding protein [K03120]
- GTF2A2 (141521578): transcription initiation factor TFIIA small subunit [K03123]
- GTF2B (141512648): transcription initiation factor TFIIB [K03124]
- GTF2E1 (141507182): transcription initiation factor TFIIE subunit alpha [K03136]
- GTF2E2 (141517347): transcription initiation factor TFIIE subunit beta [K03137]
- GTF2H1 (141518286): transcription initiation factor TFIIH subunit 1 [K03141]
- GTF2H2 (141501488): transcription initiation factor TFIIH subunit 2 [K03142]
- GTF2H3 (141501472): transcription initiation factor TFIIH subunit 3 [K03143]
- GTF2H4 (141523515): transcription initiation factor TFIIH subunit 4 [K03144]
- LTBR (141493288): lymphotoxin beta receptor TNFR superfamily member 3 [K03159]
- TRADD (141499951): tumor necrosis factor receptor type 1-associated DEATH domain protein [K03171]
- TRAF1 (141505668): TNF receptor-associated factor 1 [K03172]
- TRAF2 (141505114): TNF receptor-associated factor 2 [K03173; EC 2.3.2.27]
- TRAF3 (141506394): TNF receptor-associated factor 3 [K03174]
- CDC20 (141512586): cell division cycle 20, cofactor of APC complex [K03363]
- SKP2 (141499860): F-box and leucine-rich repeat protein 1 (S-phase kinase-associated protein 2) [K03875]
- 141494537: C-C chemokine receptor type 3 [K04178]
- CCR4 (141494568): C-C chemokine receptor type 4 [K04179]
- 141494566: C-C chemokine receptor type 8 [K04183]
- 141500013: protein kinase A [K04345; EC 2.7.11.11]
- PRKACA (141500440): protein kinase A [K04345; EC 2.7.11.11]
- PRKACB (141512685): protein kinase A [K04345; EC 2.7.11.11]
- GRB2 (141514095): growth factor receptor-bound protein 2 [K04364]
- MAPK3 (141495705): mitogen-activated protein kinase 1/3 [K04371; EC 2.7.11.24]
- MAPK1 (141502056): mitogen-activated protein kinase 1/3 [K04371; EC 2.7.11.24]
- ATF4 (141515428): cyclic AMP-dependent transcription factor ATF-4 [K04374]
- RAC1 (141498518): Ras-related C3 botulinum toxin substrate 1 [K04392]
- CDC42 (141509018): cell division control protein 42 [K04393]
- MAPKAPK2 (141513060): mitogen-activated protein kinase-activated protein kinase 2 [K04443; EC 2.7.11.1]
- JUN (141512408): transcription factor AP-1 [K04448]
- ATF2 (141507730): cyclic AMP-dependent transcription factor ATF-2 [K04450]
- TP53 (141514581): tumor protein p53 [K04451]
- NFKB2 (141521355): nuclear factor of kappa light polypeptide gene enhancer in B-cells 2 [K04469]
- CREBBP (141495488): E1A/CREB-binding protein [K04498; EC 2.3.1.48]
- EP300 (141515443): E1A/CREB-binding protein [K04498; EC 2.3.1.48]
- CCND1 (141518657): G1/S-specific cyclin-D1 [K04503]
- RHOA (141495984): Ras homolog gene family, member A [K04513]
- RBL1 (141505779): retinoblastoma-like protein 1 [K04681]
- STAT3 (141513744): signal transducer and activator of transcription 3 [K04692]
- IRF9 (141521855): interferon regulatory factor 9 [K04693]
- NFKBIA (141506536): NF-kappa-B inhibitor alpha [K04734]
- RELA (141518767): transcription factor p65 [K04735]
- IL6ST (141502211): interleukin 6 signal transducer [K05060]
- ACTN4 (141509449): actinin alpha 1/4 [K05699]
- ACTN1 (141522539): actinin alpha 1/4 [K05699]
- SRC (141505773): tyrosine-protein kinase Src [K05704; EC 2.7.10.2]
- PXN (141501730): paxillin [K05760]
- SCIN (141494322): gelsolin [K05768]
- GSN (141505660): gelsolin [K05768]
- LYN (141497294): tyrosine-protein kinase Lyn [K05854; EC 2.7.10.2]
- SYK (141500571): spleen tyrosine kinase [K05855; EC 2.7.10.2]
- CREB1 (141491015): cyclic AMP-responsive element-binding protein 1 [K05870]
- RBPJL (141488706): recombining binding protein suppressor of hairless [K06053]
- RBPJ (141518028): recombining binding protein suppressor of hairless [K06053]
- KAT2B (141494018): histone acetyltransferase [K06062; EC 2.3.1.48]
- KAT2A (141513751): histone acetyltransferase [K06062; EC 2.3.1.48]
- SNW1 (141522294): SNW domain-containing protein 1 [K06063]
- HDAC2 (141487830): histone deacetylase 1/2 [K06067; EC 3.5.1.98]
- HDAC1 (141508787): histone deacetylase 1/2 [K06067; EC 3.5.1.98]
- RB1 (141508468): retinoblastoma-associated protein [K06618]
- CDKN1B (141493351): cyclin-dependent kinase inhibitor 1B [K06624]
- CDKN1A (141523321): cyclin-dependent kinase inhibitor 1A [K06625]
- CCNE2 (141497575): G1/S-specific cyclin-E1 [K06626]
- CCNE1 (141505538): G1/S-specific cyclin-E1 [K06626]
- CCNA1 (141508548): cyclin-A [K06627]
- CCNA2 (141517378): cyclin-A [K06627]
- YWHAE (141488798): 14-3-3 protein epsilon [K06630]
- MDM2 (141514928): E3 ubiquitin-protein ligase Mdm2 [K06643; EC 2.3.2.27]
- MAD1L1 (141503540): mitotic spindle assembly checkpoint protein MAD1 [K06679]
- IKBKG (141500687): inhibitor of nuclear factor kappa-B kinase subunit gamma [K07210]
- KRAS (141493218): GTPase KRas [K07827]
- NRAS (141488434): GTPase NRas [K07828]
- RASA2 (141490848): Ras GTPase-activating protein 2 [K08053]
- HPN (141509408): hepsin [K08665; EC 3.4.21.106]
- CREB5 (141494410): cyclic AMP-responsive element-binding protein 5 [K09047]
- CREB3L2 (141492890): cyclic AMP-responsive element-binding protein 3 [K09048]
- CREB3 (141495172): cyclic AMP-responsive element-binding protein 3 [K09048]
- CREB3L3 (141500643): cyclic AMP-responsive element-binding protein 3 [K09048]
- CREB3L4 (141513520): cyclic AMP-responsive element-binding protein 3 [K09048]
- CREB3L1 (141518494): cyclic AMP-responsive element-binding protein 3 [K09048]
- ATF6B (141523448): cyclic AMP-dependent transcription factor ATF-6 beta [K09049]
- REL (141502144): c-Rel proto-oncogene protein [K09254]
- DNAJA3 (141495478): DnaJ homolog subfamily A member 3 [K09504]
- TRAF5 (141513098): TNF receptor-associated factor 5 [K09849]
- CCND2 (141493377): G1/S-specific cyclin-D2 [K10151]
- CCND3 (141523609): G1/S-specific cyclin-D3 [K10152]
- UBE3A (141506719): ubiquitin-protein ligase E3 A [K10587; EC 2.3.2.26]
- DDB1 (141518932): DNA damage-binding protein 1 [K10610]
- UBR4 (141509062): E3 ubiquitin-protein ligase UBR4 [K10691; EC 2.3.2.27]
- JAK1 (141512373): Janus kinase 1 [K11217; EC 2.7.10.2]
- JAK3 (141501144): Janus kinase 3 [K11218; EC 2.7.10.2]
- 141513743: signal transducer and activator of transcription 5A [K11223]
- 141513741: signal transducer and activator of transcription 5B [K11224]
- 141514434: histone H2B type 2-E [K11252]
- 141488531: histone H4 [K11254]
- 141488534: histone H4 [K11254]
- HDAC3 (141506206): histone deacetylase 3 [K11404; EC 3.5.1.98]
- HDAC8 (141491146): histone deacetylase 8 [K11405; EC 3.5.1.98]
- HDAC4 (141489133): histone deacetylase 4/5 [K11406; EC 3.5.1.98]
- HDAC5 (141513936): histone deacetylase 4/5 [K11406; EC 3.5.1.98]
- HDAC6 (141502261): histone deacetylase 6 [K11407; EC 3.5.1.98]
- HDAC7 (141514678): histone deacetylase 7 [K11408; EC 3.5.1.98]
- HDAC9 (141494345): histone deacetylase 9 [K11409; EC 3.5.1.98]
- HDAC11 (141496150): histone deacetylase 11 [K11418; EC 3.5.1.98]
- DDX3X (141506939): ATP-dependent RNA helicase DDX3X [K11594; EC 5.6.2.7]
- USP7 (141495240): ubiquitin carboxyl-terminal hydrolase 7 [K11838; EC 3.4.19.12]
- DLG1 (141490551): disks large protein 1 [K12076]
- EGR2 (141520646): early growth response protein 2 [K12496]
- HNRNPK (141495389): heterogeneous nuclear ribonucleoprotein K [K12886]
- BAK1 (141523391): Bcl-2 homologous antagonist/killer [K14021]
- VDAC3 (141504200): voltage-dependent anion channel protein 3 [K15041]
- VAC14 (141496653): vacuole morphology and inheritance protein 14 [K15305]
- SND1 (141492977): staphylococcal nuclease domain-containing protein 1 [K15979]
- SCRIB (141500174): protein scribble [K16175]
- YWHAB (141504812): 14-3-3 protein beta/alpha [K16197]
- 141509542: 14-3-3 protein theta-like [K16197]
- YWHAG (141488953): 14-3-3 protein gamma/eta [K16198]
- YWHAH (141501958): 14-3-3 protein gamma/eta [K16198]
- RBL2 (141505465): retinoblastoma-like protein 2 [K16332]
- HDAC10 (141515530): histone deacetylase 10 [K18671; EC 3.5.1.98]

Name of this pathway: Viral carcinogenesis - Macrotis lagotis (bilby)
KEGG pathway mlao05203
Class: Human Diseases > Cancer: overview
